Pyridoxal 5'-phosphate salvage in Planktotalea frisia

Class: Cofactor metabolism. Proteins placed by automatic annotation (unreviewed entries).

Sub-pathway: pyridoxal 5'-phosphate from pyridoxine 5'-phosphate
Step 1 of 1: pyridoxal 5'-phosphate synthase (EC 1.4.3.5). Genes: pdxH (PFRI_16030, A0A1L9NY85)
  pyridoxine 5'-phosphate + O2 = pyridoxal 5'-phosphate + H2O2 [RHEA:15149]
  pyridoxamine 5'-phosphate + O2 + H2O = pyridoxal 5'-phosphate + H2O2 + NH4(+) [RHEA:15817]
